A KEGG organism pathway
Organism: Labrus mixtus (cuckoo wrasse) (Eukaryotes > Animals > Fishes > other Teleostei)
The steps and any description are KEGG's general ones. This genome's genes are matched to them by orthology.

Reaction sequence 1:
(1) Tetrahydrofolate <=> 5,10-Methylenetetrahydrofolate. 5,10-Methylenetetrahydrofolate + Glycine + H2O <=> Tetrahydrofolate + L-Serine (R00945, EC 2.1.2.1). Catalysed by glycine hydroxymethyltransferase: shmt2 (132978160), 132989266, shmt1 (132995373).
(2) 5,10-Methylenetetrahydrofolate <=> 5,10-Methenyltetrahydrofolate. 5,10-Methylenetetrahydrofolate + NADP+ <=> 5,10-Methenyltetrahydrofolate + NADPH (R01220, EC 1.5.1.5). Catalysed by methylenetetrahydrofolate dehydrogenase (NADP+) / methenyltetrahydrofolate cyclohydrolase / formyltetrahydrofolate synthetase: mthfd1b (132992847). Alternatively: 5,10-Methylenetetrahydrofolate + NAD+ <=> 5,10-Methenyltetrahydrofolate + NADH (R01218, EC 1.5.1.15). Catalysed by methylenetetrahydrofolate dehydrogenase(NAD+) / 5,10-methenyltetrahydrofolate cyclohydrolase: 132974452, mthfd2 (132974705).
(3) 5,10-Methenyltetrahydrofolate <=> 10-Formyltetrahydrofolate. 5,10-Methenyltetrahydrofolate + H2O <=> 10-Formyltetrahydrofolate + H+ (R01655, EC 3.5.4.9). Catalysed by methylenetetrahydrofolate dehydrogenase (NADP+) / methenyltetrahydrofolate cyclohydrolase / formyltetrahydrofolate synthetase: mthfd1b; methylenetetrahydrofolate dehydrogenase(NAD+) / 5,10-methenyltetrahydrofolate cyclohydrolase: 132974452, mthfd2.
(4) 10-Formyltetrahydrofolate <=> Tetrahydrofolate. Tetrahydrofolate + Formate + ATP <=> ADP + Orthophosphate + 10-Formyltetrahydrofolate (R00943, EC 6.3.4.3). Catalysed by methylenetetrahydrofolate dehydrogenase (NADP+) / methenyltetrahydrofolate cyclohydrolase / formyltetrahydrofolate synthetase: mthfd1b; monofunctional C1-tetrahydrofolate synthase, mitochondrial: mthfd1l (132984942).

Reaction sequence 2:
(1) L-Methionine => S-Adenosyl-L-methionine. Orthophosphate + Diphosphate + S-Adenosyl-L-methionine <=> ATP + L-Methionine + H2O (R00177, EC 2.5.1.6). Catalysed by S-adenosylmethionine synthetase: 132955616, mat2ab (132974925), mat1a (132975327), mat2b (132988396), mat2al (132992130), mat2aa (132992697).
(2) S-Adenosyl-L-methionine => S-Adenosyl-L-homocysteine. S-Adenosyl-L-methionine + DNA cytosine <=> S-Adenosyl-L-homocysteine + 5-Methylcytosine in DNA (R04858, EC 2.1.1.37). Catalysed by DNA (cytosine-5)-methyltransferase 1: dnmt1 (132995750); DNA (cytosine-5)-methyltransferase 3: 132984745, 132993816.
(3) S-Adenosyl-L-homocysteine => L-Homocysteine. S-Adenosyl-L-homocysteine + H2O <=> Adenosine + L-Homocysteine (R00192, EC 3.13.2.1). Catalysed by adenosylhomocysteinase: ahcyl2b (132956648), 132972348, ahcy (132977003), 132977406, ahcyl1 (132989264).
(4) L-Serine + L-Homocysteine => L-Cystathionine. L-Serine + L-Homocysteine <=> L-Cystathionine + H2O (R01290, EC 4.2.1.22). Catalysed by cystathionine beta-synthase: 132959395.

Reaction sequence 3:
(1) Choline => Betaine aldehyde. Choline + Acceptor <=> Betaine aldehyde + Reduced acceptor (R01025, EC 1.1.99.1). Catalysed by choline dehydrogenase: chdh (132989711).
(2) Betaine aldehyde => Betaine. Betaine aldehyde + NAD+ + H2O <=> Betaine + NADH + 2 H+ (R02565, EC 1.2.1.8). Catalysed by aldehyde dehydrogenase family 7 member A1: aldh7a1 (132964224). Alternatively: Betaine aldehyde + NADP+ + H2O <=> Betaine + NADPH + 2 H+ (R02566, EC 1.2.1.8). Catalysed by aldehyde dehydrogenase family 7 member A1: aldh7a1.

Reaction sequence 4:
(1) Betaine => N,N-Dimethylglycine. Betaine + L-Homocysteine <=> N,N-Dimethylglycine + L-Methionine (R02821, EC 2.1.1.5). Catalysed by betaine-homocysteine S-methyltransferase: 132974167, 132974168, 132974539, 132974540, bhmt (132992692).
(2) N,N-Dimethylglycine => Sarcosine. N,N-Dimethylglycine + Tetrahydrofolate + Electron-transferring flavoprotein <=> Sarcosine + 5,10-Methylenetetrahydrofolate + Reduced electron-transferring flavoprotein (R01565, EC 1.5.8.4). Catalysed by dimethylglycine dehydrogenase: dmgdh (132992690).
(3) Sarcosine => Glycine. Sarcosine + Tetrahydrofolate + Electron-transferring flavoprotein <=> Glycine + 5,10-Methylenetetrahydrofolate + Reduced electron-transferring flavoprotein (R00611, EC 1.5.8.3). Catalysed by sarcosine dehydrogenase: sardh (132992305).

Further reactions:
  L-Cystathionine => L-Cysteine. L-Cystathionine + H2O <=> L-Cysteine + Ammonia + 2-Oxobutanoate (R01001, EC 4.4.1.1). Catalysed by cystathionine gamma-lyase: 132965457.
  5-Methyltetrahydrofolate <=> Tetrahydrofolate. 5-Methyltetrahydrofolate + L-Homocysteine <=> Tetrahydrofolate + L-Methionine (R00946, EC 2.1.1.13). Catalysed by 5-methyltetrahydrofolate--homocysteine methyltransferase: mtr (132956000).
  Tetrahydrofolate <=> 5,10-Methylenetetrahydrofolate. [Protein]-S8-aminomethyldihydrolipoyllysine + Tetrahydrofolate <=> Dihydrolipoylprotein + 5,10-Methylenetetrahydrofolate + Ammonia (R04125, EC 2.1.2.10). Catalysed by glycine cleavage system T protein (aminomethyltransferase): amt (132990150).
  5,10-Methylenetetrahydrofolate => 5-Methyltetrahydrofolate. 5-Methyltetrahydrofolate + NADP+ <=> 5,10-Methylenetetrahydrofolate + NADPH + H+ (R01224, EC 1.5.1.53). Catalysed by methylenetetrahydrofolate reductase (NADPH): mthfr (132989811).
  5,10-Methylenetetrahydrofolate <=> Dihydrofolate. dUMP + 5,10-Methylenetetrahydrofolate <=> Dihydrofolate + dTMP (R02101, EC 2.1.1.45). Catalysed by thymidylate synthase: tyms (132993978).
  Dihydrofolate <=> Tetrahydrofolate. Tetrahydrofolate + NAD+ <=> Dihydrofolate + NADH + H+ (R00936, EC 1.5.1.3). Catalysed by dihydrofolate reductase: zgc:153031 (132973257), dhfr (132973843).
  Dihydrofolate <=> Tetrahydrofolate. Tetrahydrofolate + NADP+ <=> Dihydrofolate + NADPH + H+ (R00939, EC 1.5.1.3). Catalysed by dihydrofolate reductase: zgc:153031, dhfr.
  5,10-Methenyltetrahydrofolate => Folinic acid. Folinic acid <=> 5,10-Methenyltetrahydrofolate + H2O (R02300, EC 2.1.2.10). Catalysed by glycine cleavage system T protein (aminomethyltransferase): amt.
  Folinic acid => 5,10-Methenyltetrahydrofolate. ATP + Folinic acid + H+ <=> ADP + Orthophosphate + 5,10-Methenyltetrahydrofolate (R02301, EC 6.3.3.2). Catalysed by 5-formyltetrahydrofolate cyclo-ligase: mthfs (132977975).
  5,10-Methenyltetrahydrofolate <=> 5-Formiminotetrahydrofolate. 5-Formiminotetrahydrofolate + H+ <=> 5,10-Methenyltetrahydrofolate + Ammonia (R02302, EC 4.3.1.4). Catalysed by glutamate formiminotransferase / formiminotetrahydrofolate cyclodeaminase: ftcd (132959737).
  5-Formiminotetrahydrofolate <=> Tetrahydrofolate. 5-Formiminotetrahydrofolate + L-Glutamate <=> Tetrahydrofolate + N-Formimino-L-glutamate (R02287, EC 2.1.2.5). Catalysed by glutamate formiminotransferase / formiminotetrahydrofolate cyclodeaminase: ftcd.
  5,10-Methenyltetrahydrofolate => Tetrahydrofolate. 5'-Phosphoribosylglycinamide + 5,10-Methenyltetrahydrofolate + H2O <=> 5'-Phosphoribosyl-N-formylglycinamide + Tetrahydrofolate (R04326, EC 2.1.2.2). Catalysed by phosphoribosylamine--glycine ligase / phosphoribosylglycinamide formyltransferase / phosphoribosylformylglycinamidine cyclo-ligase: gart (132959459).
  Folinic acid => Tetrahydrofolate. Folinic acid + L-Glutamate <=> Tetrahydrofolate + N-Formyl-L-glutamate (R03189, EC 2.1.2.5). Catalysed by glutamate formiminotransferase / formiminotetrahydrofolate cyclodeaminase: ftcd.
  10-Formyltetrahydrofolate => Tetrahydrofolate. 10-Formyltetrahydrofolate + NADP+ + H2O <=> Tetrahydrofolate + CO2 + NADPH + H+ (R00941, EC 1.5.1.6). Catalysed by formyltetrahydrofolate dehydrogenase: aldh1l2 (132956123), aldh1l1 (132977108).
  10-Formyltetrahydrofolate <=> Tetrahydrofolate. 10-Formyltetrahydrofolate + 5'-Phosphoribosylglycinamide <=> Tetrahydrofolate + 5'-Phosphoribosyl-N-formylglycinamide (R04325, EC 2.1.2.2). Catalysed by phosphoribosylamine--glycine ligase / phosphoribosylglycinamide formyltransferase / phosphoribosylformylglycinamidine cyclo-ligase: gart.
  10-Formyltetrahydrofolate <=> Tetrahydrofolate. 10-Formyltetrahydrofolate + 1-(5'-Phosphoribosyl)-5-amino-4-imidazolecarboxamide <=> Tetrahydrofolate + 1-(5'-Phosphoribosyl)-5-formamido-4-imidazolecarboxamide (R04560, EC 2.1.2.3). Catalysed by phosphoribosylaminoimidazolecarboxamide formyltransferase / IMP cyclohydrolase: atic (132972341).
  Glycine + S-Adenosyl-L-methionine => Sarcosine + S-Adenosyl-L-homocysteine. S-Adenosyl-L-methionine + Glycine <=> S-Adenosyl-L-homocysteine + Sarcosine (R00367, EC 2.1.1.20). Catalysed by glycine N-methyltransferase: gnmt (132993075).
  L-Homocysteine => L-Methionine. S-Methyl-L-methionine + L-Homocysteine <=> 2 L-Methionine (R11063, EC 2.1.1.10). Catalysed by homocysteine S-methyltransferase: zgc:172121 (132956818).
  Folate => Tetrahydrofolate. Tetrahydrofolate + 2 NAD+ <=> Folate + 2 NADH + 2 H+ (R00937, EC 1.5.1.3). Catalysed by dihydrofolate reductase: zgc:153031, dhfr.
  Folate => Tetrahydrofolate. Tetrahydrofolate + 2 NADP+ <=> Folate + 2 NADPH + 2 H+ (R00940, EC 1.5.1.3). Catalysed by dihydrofolate reductase: zgc:153031, dhfr.
  Folate <=> Dihydrofolate. Dihydrofolate + NAD+ <=> Folate + NADH + H+ (R02235, EC 1.5.1.3). Catalysed by dihydrofolate reductase: zgc:153031, dhfr.
  Folate <=> Dihydrofolate. Dihydrofolate + NADP+ <=> Folate + NADPH + H+ (R02236, EC 1.5.1.3). Catalysed by dihydrofolate reductase: zgc:153031, dhfr.

Other genes on the map:
  gldc (132974416): (RefSeq) glycine dehydrogenase (decarboxylating), mitochondrial [K00281; EC 1.4.4.2]
  dldh (132973550): (RefSeq) dihydrolipoyl dehydrogenase, mitochondrial [K00382; EC 1.8.1.4]
  132972466: glycine cleavage system H protein [K02437]
  gcshb (132974431): glycine cleavage system H protein [K02437]

The pathway described above: One carbon pool by folate - Labrus mixtus (cuckoo wrasse)
KEGG pathway lmix00670
Class: Metabolism > Metabolism of cofactors and vitamins

Modules complete in this genome:
  Methionine degradation (M00035)
  C1-unit interconversion, eukaryotes (M00141)
  Cysteine biosynthesis, homocysteine + serine => cysteine (M00338)
  Betaine biosynthesis, choline => betaine (M00555)
  Glycine cleavage system (M00621)
  Betaine metabolism, animals, betaine => glycine (M00974)
